Phosphatidylglycerol biosynthesis in Candidatus Endolissoclinum faulkneri L5

Class: Phospholipid metabolism. Proteins placed by automatic annotation (unreviewed entries).

Sub-pathway: phosphatidylglycerol from CDP-diacylglycerol
Step 2 of 2: phosphatidylglycerophosphatase (EC 3.1.3.27). Genes: pgpA (P856_748, V9TX91)
  a 1,2-diacyl-sn-glycero-3-phospho-(1'-sn-glycero-3'-phosphate) + H2O = a 1,2-diacyl-sn-glycero-3-phospho-(1'-sn-glycerol) + phosphate [RHEA:33751]
